Organism: Pyronema omphalodes CBS 100304. Proteins placed by automatic annotation (unreviewed entries).

Sub-pathway: (S)-tetrahydrodipicolinate from L-aspartate
Step 2 of 4: aspartate-semialdehyde dehydrogenase (EC 1.2.1.11). Genes: PCON_12030 (U4LJ29)
  L-aspartate 4-semialdehyde + phosphate + NADP(+) = 4-phospho-L-aspartate + NADPH + H(+) [RHEA:24284]

Pathway: L-lysine biosynthesis via DAP pathway (amino-acid biosynthesis) in Pyronema omphalodes CBS 100304.
